Glycogen biosynthesis in Thermothelomyces thermophilus ATCC 42464

Class: Glycan biosynthesis. Proteins placed by automatic annotation (unreviewed entries).

Member: glycogen(starch) synthase (EC 2.4.1.11). Genes: MYCTH_2301334 (G2Q9G2)
  [(1->4)-alpha-D-glucosyl](n) + UDP-alpha-D-glucose = [(1->4)-alpha-D-glucosyl](n+1) + UDP + H(+) [RHEA:18549]
Other members. Genes: MYCTH_2312374 (G2QQD8)
